Organism: Taeniopygia guttata. Proteins placed by automatic annotation (unreviewed entries).

Sub-pathway: CTP from cytidine
Step 1 of 3: uridine/cytidine kinase (EC 2.7.1.48). Genes: B5FYF5, UCK1 (A0A674GMH7), LOC100218564 (A0A674H0Y7)
  uridine + ATP = UMP + ADP + H(+) [RHEA:16825]
  cytidine + ATP = CMP + ADP + H(+) [RHEA:24674]
Step 1 of 3: uridine/cytidine kinase (EC 2.7.1.48). Genes: UCKL1 (H0Z9Y0), LOC100218564 (H0ZX68)
  cytidine + ATP = CMP + ADP + H(+) [RHEA:24674]
  uridine + ATP = UMP + ADP + H(+) [RHEA:16825]

Pathway: CTP biosynthesis via salvage pathway (pyrimidine metabolism) in Taeniopygia guttata.
